One subsystem of EMBL GEMs Virgibacillus siamensis Marseille P2607, a genome-scale metabolic model of Virgibacillus siamensis Marseille P2607: 16 reactions and 12 genes.
The model file names no subsystems; reactions are grouped by the subsystem or pathway that their identifiers have in BiGG, VMH, KEGG or MetaCyc, so a group may be only a fragment of its pathway.

reaction | equation | compartment | EC | gene rule | PMID
Aldehyde dehydrogenase  propanal  NAD | H2O + NAD+ + Propanal => 2 H+ + NADH + Propionate (n-C3:0) | cytosol | - | WP_077329145.1 | -
Aldehyde dehydrogenase  aminoacetaldehyde  NAD | H2O + NAD+ + Aminoacetaldehyde => Glycine + H+ + NADH | cytosol | - | WP_077329145.1 | -
Aldehyde dehydrogenase  hexanal  NAD | H2O + NAD+ + Hexanal => 2 H+ + Hexanoate (n-C6:0) + NADH | cytosol | 1.2.1.3, 1.2.1.36, 1.2.1.48 | WP_077329145.1 | -
Arabinose reductase | L-Arabinose + H+ + NADPH <=> NADP+ + L Arabinitol | cytosol | 1.1.1.2, 1.1.1.21 | WP_077328273.1 | -
Beta glucosidase  cellobiose | H2O + Cellobiose => 2 D-Glucose | extracellular space | 3.2.1.21, 3.2.1.74 | WP_077329715.1 | -
Beta glucosidase  methyl alpha D glucoside | H2O + Alpha Methyl D glucoside => D-Glucose + Methanol | extracellular space | 3.2.1.21 | WP_077329715.1 | -
Beta glucosidase | H2O + Beta Methylglucoside => D-Glucose + Methanol | extracellular space | 3.2.1.21 | WP_077329715.1 | -
FORAMD | H2O + Formamide => Formate + Ammonium | cytosol | 3.5.1.49 | - | -
Glyoxalate carboligase | 2 Glyoxylate + H+ => CO2 + 2 Hydroxy 3 oxopropanoate | cytosol | 4.1.1.47 | WP_077325901.1 | -
2 hydroxy 3 oxopropionate reductase  NAD | (R)-Glycerate + NAD+ <=> H+ + NADH + 2 Hydroxy 3 oxopropanoate | cytosol | 1.1.1, 1.1.1.60 | WP_077328346.1 | -
Gluconokinase | ATP + D Gluconate => 6-Phospho-D-gluconate + ADP + H+ | cytosol | 2.7.1.12 | WP_077325571.1 | -
Inositol catabolic reactions  lumped | ATP + 2-Inosose => ADP + Dihydroxyacetone phosphate + 2 H+ + Malonate semialdehyde | cytosol | - | - | -
Methyl cis aconitase | 2-Methylcitrate <=> Methylisocitrate | cytosol | - | WP_077328436.1 | -
Salicin 6 phosphate glucohydrolase | H2O + Salicin 6-phosphate => D-Glucose 6-phosphate + 2 Hydroxymethyl phenol | cytosol | 3.2.1.86 | WP_077328640.1 or WP_077329715.1 | -
Succinate dehydrogenase | FADH2 [cytosol] + 2 H+ [extracellular space] + Menaquinone 7 [cytosol] => FAD [cytosol] + 2 H+ [cytosol] + Menaquinol 7 [cytosol] | several | - | WP_077327290.1 and WP_077327292.1 and WP_077327294.1 | -
Tartrate decarboxylase | H+ + L-tartrate => CO2 + (R)-Glycerate | cytosol | 4.1.1.73 | WP_077328247.1 | -

Subsystem: Carbohydrates and related molecules